Inositol phosphate metabolism - Myotis brandtii (Brandt's bat)
KEGG pathway myb00562
Organism: Myotis brandtii (Brandt's bat) (Eukaryotes > Animals > Mammals > Chiroptera)
Projected from a reference pathway through KEGG orthologs, so not all of it need apply to this organism.
Class: Metabolism > Carbohydrate metabolism

[Inositol phosphate metabolism, PI=> PIP2 => Ins(1,4,5)P3 => Ins(1,3,4,5)P4 (module M00130, complete in this genome)]
(1) 1-Phosphatidyl-D-myo-inositol => 1-Phosphatidyl-1D-myo-inositol 4-phosphate. ATP + 1-Phosphatidyl-D-myo-inositol <=> ADP + 1-Phosphatidyl-1D-myo-inositol 4-phosphate (R03361, EC 2.7.1.67). Catalysed by phosphatidylinositol 4-kinase A: PI4KA (102248357); phosphatidylinositol 4-kinase type 2: PI4K2B (102252725), PI4K2A (102263202); phosphatidylinositol 4-kinase B: PI4KB (102262449).
(2) 1-Phosphatidyl-1D-myo-inositol 4-phosphate => 1-Phosphatidyl-D-myo-inositol 4,5-bisphosphate. ATP + 1-Phosphatidyl-1D-myo-inositol 4-phosphate <=> ADP + 1-Phosphatidyl-D-myo-inositol 4,5-bisphosphate (R03469, EC 2.7.1.68). Catalysed by 1-phosphatidylinositol-4-phosphate 5-kinase: PIP5K1B (102250383), PIP5K1C (102256140), PIP5K1A (102261636); phosphatidylinositol-4-phosphate 5-kinase-like protein 1: PIP5KL1 (102260766).
(3) 1-Phosphatidyl-D-myo-inositol 4,5-bisphosphate => D-myo-Inositol 1,4,5-trisphosphate. 1-Phosphatidyl-D-myo-inositol 4,5-bisphosphate + H2O <=> D-myo-Inositol 1,4,5-trisphosphate + 1,2-Diacyl-sn-glycerol (R03435, EC 3.1.4.11). Catalysed by phosphatidylinositol phospholipase C, gamma-1: PLCG1 (102248243); phosphatidylinositol phospholipase C, delta: PLCD3 (102241313), PLCD4 (102252971), PLCD1 (102262661); phosphatidylinositol phospholipase C, beta: PLCB3 (102238655), PLCB1 (102240650), PLCB4 (102241255), PLCB2 (102254054); phosphatidylinositol phospholipase C, gamma-2: PLCG2 (102261553); phosphatidylinositol phospholipase C, epsilon: PLCE1 (102241624); phosphatidylinositol phospholipase C, zeta: PLCZ1 (102261189); phosphatidylinositol phospholipase C, eta: PLCH1 (102259618).
(4) D-myo-Inositol 1,4,5-trisphosphate => 1D-myo-Inositol 1,3,4,5-tetrakisphosphate. ATP + D-myo-Inositol 1,4,5-trisphosphate <=> ADP + 1D-myo-Inositol 1,3,4,5-tetrakisphosphate (R03433, EC 2.7.1.127). Catalysed by 1D-myo-inositol-triphosphate 3-kinase: ITPKB (102248689), ITPKA (102261844), ITPKC (102264239).

[Inositol phosphate metabolism, Ins(1,3,4,5)P4 => Ins(1,3,4)P3 => myo-inositol (module M00131, complete in this genome)]
(1) 1D-myo-Inositol 1,3,4,5-tetrakisphosphate => 1D-myo-Inositol 1,3,4-trisphosphate. 1D-myo-Inositol 1,3,4,5-tetrakisphosphate + H2O <=> 1D-myo-Inositol 1,3,4-trisphosphate + Orthophosphate (R03430, EC 3.1.3.56). Catalysed by inositol polyphosphate 5-phosphatase INPP5A: INPP5A (102256550); inositol polyphosphate 5-phosphatase INPP5J/K: INPP5K (102251847), INPP5J (102256211).
(2) 1D-myo-Inositol 1,3,4-trisphosphate => D-myo-Inositol 3,4-bisphosphate. 1D-myo-Inositol 1,3,4-trisphosphate + H2O <=> D-myo-Inositol 3,4-bisphosphate + Orthophosphate (R03427, EC 3.1.3.57). Catalysed by inositol polyphosphate 1-phosphatase: INPP1 (102245840).
(3) D-myo-Inositol 3,4-bisphosphate => 1D-myo-Inositol 3-phosphate. D-myo-Inositol 3,4-bisphosphate + H2O <=> 1D-myo-Inositol 3-phosphate + Orthophosphate (R04372, EC 3.1.3.66). Catalysed by inositol polyphosphate-4-phosphatase: INPP4B (102242129), INPP4A (102249694).
(4) 1D-myo-Inositol 3-phosphate => myo-Inositol. 1D-myo-Inositol 3-phosphate + H2O <=> myo-Inositol + Orthophosphate (R01187, EC 3.1.3.25). Catalysed by myo-inositol-1(or 4)-monophosphatase: IMPA1 (102244869), IMPA2 (102259500).

[Inositol phosphate metabolism, Ins(1,3,4)P3 => phytate (module M00132, complete in this genome)]
(1) 1D-myo-Inositol 1,3,4-trisphosphate => 1D-myo-Inositol 1,3,4,6-tetrakisphosphate. ATP + 1D-myo-Inositol 1,3,4-trisphosphate <=> ADP + 1D-myo-Inositol 1,3,4,6-tetrakisphosphate (R03429, EC 2.7.1.159). Catalysed by inositol-1,3,4-trisphosphate 5/6-kinase / inositol-tetrakisphosphate 1-kinase: ITPK1 (102246792).
(2) 1D-myo-Inositol 1,3,4,6-tetrakisphosphate => 1D-myo-Inositol 1,3,4,5,6-pentakisphosphate. ATP + 1D-myo-Inositol 1,3,4,6-tetrakisphosphate <=> ADP + 1D-myo-Inositol 1,3,4,5,6-pentakisphosphate (R03478, EC 2.7.1.140). Catalysed by inositol-polyphosphate multikinase: IPMK (102254091).
(3) 1D-myo-Inositol 1,3,4,5,6-pentakisphosphate => Phytic acid. Phytic acid + ADP <=> 1D-myo-Inositol 1,3,4,5,6-pentakisphosphate + ATP (R05202, EC 2.7.1.158). Catalysed by inositol-pentakisphosphate 2-kinase: IPPK (102248998).

[Further reactions]
  1-Phosphatidyl-D-myo-inositol => Inositol 1-phosphate. 1-Phosphatidyl-D-myo-inositol + H2O <=> Inositol 1-phosphate + 1,2-Diacyl-sn-glycerol (R03332, EC 3.1.4.11). Catalysed by phosphatidylinositol phospholipase C, gamma-1: PLCG1; phosphatidylinositol phospholipase C, delta: PLCD3, PLCD4, PLCD1; phosphatidylinositol phospholipase C, beta: PLCB3, PLCB1, PLCB4, PLCB2; phosphatidylinositol phospholipase C, gamma-2: PLCG2; phosphatidylinositol phospholipase C, epsilon: PLCE1; phosphatidylinositol phospholipase C, zeta: PLCZ1; phosphatidylinositol phospholipase C, eta: PLCH1.
  Inositol 1-phosphate => myo-Inositol. Inositol 1-phosphate + H2O <=> myo-Inositol + Orthophosphate (R01185, EC 3.1.3.25). Catalysed by myo-inositol-1(or 4)-monophosphatase: IMPA1, IMPA2.
  3-Oxopropanoate => Acetyl-CoA. 3-Oxopropanoate + CoA + NAD+ <=> Acetyl-CoA + CO2 + NADH + H+ (R00705, EC 1.2.1.18, 1.2.1.27). Catalysed by malonate-semialdehyde dehydrogenase (acetylating) / methylmalonate-semialdehyde dehydrogenase: ALDH6A1 (102239284).
  3-Oxopropanoate => Acetyl-CoA. 3-Oxopropanoate + CoA + NADP+ <=> Acetyl-CoA + CO2 + NADPH + H+ (R00706, EC 1.2.1.18). Catalysed by malonate-semialdehyde dehydrogenase (acetylating) / methylmalonate-semialdehyde dehydrogenase: ALDH6A1.
  Glycerone phosphate => D-Glyceraldehyde 3-phosphate. D-Glyceraldehyde 3-phosphate <=> Glycerone phosphate (R01015, EC 5.3.1.1). Catalysed by triosephosphate isomerase (TIM): TPI1 (102260642), 102263441.
  myo-Inositol => D-Glucuronate. myo-Inositol + Oxygen <=> D-Glucuronate + H2O (R01184, EC 1.13.99.1). Catalysed by inositol oxygenase: MIOX (102259012).
  myo-Inositol => 1-Phosphatidyl-D-myo-inositol. CDP-diacylglycerol + myo-Inositol <=> CMP + 1-Phosphatidyl-D-myo-inositol (R01802, EC 2.7.8.11). Catalysed by CDP-diacylglycerol--inositol 3-phosphatidyltransferase: CDIPT (102238844).
  1-Phosphatidyl-D-myo-inositol => 1-Phosphatidyl-1D-myo-inositol 3-phosphate. ATP + 1-Phosphatidyl-D-myo-inositol <=> ADP + 1-Phosphatidyl-1D-myo-inositol 3-phosphate (R03362, EC 2.7.1.137, 2.7.1.154). Catalysed by phosphatidylinositol 3-kinase: PIK3C3 (102257257); phosphatidylinositol-4-phosphate 3-kinase: PIK3C2G (102239081), PIK3C2B (102240421), PIK3C2A (102241008).
  1-Phosphatidyl-1D-myo-inositol 3-phosphate => 1-Phosphatidyl-D-myo-inositol. 1-Phosphatidyl-1D-myo-inositol 3-phosphate + H2O <=> 1-Phosphatidyl-D-myo-inositol + Orthophosphate (R03363, EC 3.1.3.64, 3.1.3.67). Catalysed by myotubularin: MTM1 (102244493); phosphatidylinositol-3,4,5-trisphosphate 3-phosphatase and dual-specificity protein phosphatase PTEN: PTEN (102257838).
  Phosphatidylinositol-3,4,5-trisphosphate => 1-Phosphatidyl-D-myo-inositol 4,5-bisphosphate. Phosphatidylinositol-3,4,5-trisphosphate + H2O <=> 1-Phosphatidyl-D-myo-inositol 4,5-bisphosphate + Orthophosphate (R04513, EC 3.1.3.67). Catalysed by phosphatidylinositol-3,4,5-trisphosphate 3-phosphatase and dual-specificity protein phosphatase PTEN: PTEN.
  1-Phosphatidyl-D-myo-inositol 4,5-bisphosphate => 1-Phosphatidyl-1D-myo-inositol 4-phosphate. 1-Phosphatidyl-D-myo-inositol 4,5-bisphosphate + H2O <=> 1-Phosphatidyl-1D-myo-inositol 4-phosphate + Orthophosphate (R04404, EC 3.1.3.36). Catalysed by inositol polyphosphate 5-phosphatase INPP5B/F: OCRL (102242464), INPP5B (102247367); inositol polyphosphate 5-phosphatase INPP5E: INPP5E (102247617); synaptojanin: SYNJ2 (102239005), SYNJ1 (102244484).
  1-Phosphatidyl-1D-myo-inositol 4-phosphate => 1-Phosphatidyl-1D-myo-inositol 3,4-bisphosphate. ATP + 1-Phosphatidyl-1D-myo-inositol 4-phosphate <=> ADP + 1-Phosphatidyl-1D-myo-inositol 3,4-bisphosphate (R05795, EC 2.7.1.154). Catalysed by phosphatidylinositol-4-phosphate 3-kinase: PIK3C2G, PIK3C2B, PIK3C2A.
  1-Phosphatidyl-1D-myo-inositol 3,4-bisphosphate => 1-Phosphatidyl-1D-myo-inositol 3-phosphate. 1-Phosphatidyl-1D-myo-inositol 3,4-bisphosphate + H2O <=> 1-Phosphatidyl-1D-myo-inositol 3-phosphate + Orthophosphate (R07299, EC 3.1.3.66). Catalysed by inositol polyphosphate-4-phosphatase: INPP4B, INPP4A.
  1-Phosphatidyl-1D-myo-inositol 3-phosphate => 1-Phosphatidyl-1D-myo-inositol 3,5-bisphosphate. ATP + 1-Phosphatidyl-1D-myo-inositol 3-phosphate <=> ADP + 1-Phosphatidyl-1D-myo-inositol 3,5-bisphosphate (R05802, EC 2.7.1.150). Catalysed by 1-phosphatidylinositol-3-phosphate 5-kinase: PIKFYVE (102241986).
  1-Phosphatidyl-1D-myo-inositol 3,5-bisphosphate => 1-Phosphatidyl-1D-myo-inositol 5-phosphate. 1-Phosphatidyl-1D-myo-inositol 3,5-bisphosphate + H2O <=> 1-Phosphatidyl-1D-myo-inositol 5-phosphate + Orthophosphate (R10928, EC 3.1.3.95). Catalysed by myotubularin: MTM1; myotubularin-related protein 1/2: MTMR2 (102244753), MTMR1 (102244995); myotubularin-related protein 3/4: MTMR4 (102241894), MTMR3 (102257312); myotubularin-related protein 6/7/8: MTMR6 (102252475), MTMR8 (102256368), MTMR7 (102260492); myotubularin-related protein 14: MTMR14 (102256907).
  1-Phosphatidyl-1D-myo-inositol 5-phosphate => 1-Phosphatidyl-D-myo-inositol 4,5-bisphosphate. ATP + 1-Phosphatidyl-1D-myo-inositol 5-phosphate <=> ADP + 1-Phosphatidyl-D-myo-inositol 4,5-bisphosphate (R05803, EC 2.7.1.149). Catalysed by 1-phosphatidylinositol-5-phosphate 4-kinase: PIP4K2C (102243799), PIP4K2A (102247540), PIP4K2B (102250086).
  1-Phosphatidyl-D-myo-inositol 4,5-bisphosphate => Phosphatidylinositol-3,4,5-trisphosphate. ATP + 1-Phosphatidyl-D-myo-inositol 4,5-bisphosphate <=> ADP + Phosphatidylinositol-3,4,5-trisphosphate (R04545, EC 2.7.1.153). Catalysed by phosphatidylinositol-4,5-bisphosphate 3-kinase catalytic subunit alpha/beta/delta: PIK3CA (102239669), PIK3CD (102252921), PIK3CB (102260487); phosphatidylinositol-4,5-bisphosphate 3-kinase catalytic subunit gamma: PIK3CG (102241723).
  Phosphatidylinositol-3,4,5-trisphosphate => 1-Phosphatidyl-1D-myo-inositol 3,4-bisphosphate. Phosphatidylinositol-3,4,5-trisphosphate + H2O <=> 1-Phosphatidyl-1D-myo-inositol 3,4-bisphosphate + Orthophosphate (R09827, EC 3.1.3.36, 3.1.3.86). Catalysed by inositol polyphosphate 5-phosphatase INPP5B/F: OCRL, INPP5B; phosphatidylinositol-3,4,5-trisphosphate 5-phosphatase 1: INPP5D (102240810); phosphatidylinositol-3,4,5-trisphosphate 5-phosphatase 2: INPPL1 (102248134); inositol polyphosphate 5-phosphatase INPP5E: INPP5E; synaptojanin: SYNJ2, SYNJ1.
  1-Phosphatidyl-1D-myo-inositol 3,5-bisphosphate => 1-Phosphatidyl-1D-myo-inositol 3-phosphate. 1-Phosphatidyl-1D-myo-inositol 3,5-bisphosphate + H2O <=> 1-Phosphatidyl-1D-myo-inositol 3-phosphate + Orthophosphate (R12124, EC 3.1.3.-). Catalysed by phosphatidylinositol 3,5-bisphosphate 5-phosphatase: FIG4 (102250402).
  1-Phosphatidyl-1D-myo-inositol 4-phosphate => 1-Phosphatidyl-D-myo-inositol. 1-Phosphatidyl-1D-myo-inositol 4-phosphate + H2O <=> 1-Phosphatidyl-D-myo-inositol + Orthophosphate (R11680, EC 3.1.3.-). Catalysed by phosphatidylinositol 4-phosphatase: SACM1L (102247976); phosphatidylinositol 4-phosphatase: INPP5F (102246278).
  D-myo-Inositol 1,4,5-trisphosphate => 1D-myo-Inositol 1,4-bisphosphate. D-myo-Inositol 1,4,5-trisphosphate + H2O <=> 1D-myo-Inositol 1,4-bisphosphate + Orthophosphate (R03394, EC 3.1.3.56). Catalysed by inositol polyphosphate 5-phosphatase INPP5A: INPP5A; inositol polyphosphate 5-phosphatase INPP5J/K: INPP5K, INPP5J.
  1D-myo-Inositol 1,4-bisphosphate => myo-Inositol 4-phosphate. 1D-myo-Inositol 1,4-bisphosphate + H2O <=> myo-Inositol 4-phosphate + Orthophosphate (R03393, EC 3.1.3.57). Catalysed by inositol polyphosphate 1-phosphatase: INPP1.
  myo-Inositol 4-phosphate => myo-Inositol. myo-Inositol 4-phosphate + H2O <=> myo-Inositol + Orthophosphate (R01186, EC 3.1.3.25). Catalysed by myo-inositol-1(or 4)-monophosphatase: IMPA1, IMPA2.
  D-myo-Inositol 1,4,5-trisphosphate => 1D-myo-Inositol 1,4,5,6-tetrakisphosphate. ATP + D-myo-Inositol 1,4,5-trisphosphate <=> ADP + 1D-myo-Inositol 1,4,5,6-tetrakisphosphate (R05800, EC 2.7.1.151). Catalysed by inositol-polyphosphate multikinase: IPMK.
  1D-myo-Inositol 1,4,5,6-tetrakisphosphate => 1D-myo-Inositol 1,3,4,5,6-pentakisphosphate. ATP + 1D-myo-Inositol 1,4,5,6-tetrakisphosphate <=> ADP + 1D-myo-Inositol 1,3,4,5,6-pentakisphosphate (R05801, EC 2.7.1.151). Catalysed by inositol-polyphosphate multikinase: IPMK.
  1D-myo-Inositol 1,3,4,5-tetrakisphosphate => D-myo-Inositol 1,4,5-trisphosphate. 1D-myo-Inositol 1,3,4,5-tetrakisphosphate + H2O <=> D-myo-Inositol 1,4,5-trisphosphate + Orthophosphate (R03434, EC 3.1.3.62). Catalysed by multiple inositol-polyphosphate phosphatase / 2,3-bisphosphoglycerate 3-phosphatase: MINPP1 (102256717).
  1D-myo-Inositol 1,3,4-trisphosphate => 1D-myo-Inositol 1,3,4,5-tetrakisphosphate. ATP + 1D-myo-Inositol 1,3,4-trisphosphate <=> ADP + 1D-myo-Inositol 1,3,4,5-tetrakisphosphate (R03428, EC 2.7.1.159). Catalysed by inositol-1,3,4-trisphosphate 5/6-kinase / inositol-tetrakisphosphate 1-kinase: ITPK1.
  Phytic acid => 1-Diphosinositol pentakisphosphate. ATP + Phytic acid <=> ADP + 1-Diphosinositol pentakisphosphate (R05799, EC 2.7.4.24). Catalysed by inositol-hexakisphosphate/diphosphoinositol-pentakisphosphate 1-kinase: PPIP5K1 (102260148), PPIP5K2 (102260503).
  1-Diphosinositol pentakisphosphate => 1D-myo-Inositol 1,5-bis(diphosphate) 2,3,4,6-tetrakisphosphate. ATP + 1-Diphosinositol pentakisphosphate <=> ADP + 1D-myo-Inositol 1,5-bis(diphosphate) 2,3,4,6-tetrakisphosphate (R10548, EC 2.7.4.21). Catalysed by inositol-hexakisphosphate 5-kinase: IP6K2 (102239490), IP6K3 (102241273), IP6K1 (102247447).
  Phytic acid => 5-PP-InsP5. ATP + Phytic acid <=> ADP + 5-PP-InsP5 (R09087, EC 2.7.4.21). Catalysed by inositol-hexakisphosphate 5-kinase: IP6K2, IP6K3, IP6K1.
  5-PP-InsP5 => 1D-myo-Inositol 1,5-bis(diphosphate) 2,3,4,6-tetrakisphosphate. ATP + 5-PP-InsP5 <=> ADP + 1D-myo-Inositol 1,5-bis(diphosphate) 2,3,4,6-tetrakisphosphate (R08964, EC 2.7.4.24). Catalysed by inositol-hexakisphosphate/diphosphoinositol-pentakisphosphate 1-kinase: PPIP5K1, PPIP5K2.
  D-myo-Inositol 1,3-bisphosphate => Inositol 1-phosphate. D-myo-Inositol 1,3-bisphosphate + H2O <=> Inositol 1-phosphate + Orthophosphate (R03330, EC 3.1.3.64). Catalysed by myotubularin: MTM1.
  1D-myo-Inositol 3,4,5,6-tetrakisphosphate <=> 1D-myo-Inositol 1,3,4,5,6-pentakisphosphate. ATP + 1D-myo-Inositol 3,4,5,6-tetrakisphosphate <=> ADP + 1D-myo-Inositol 1,3,4,5,6-pentakisphosphate (R03479, EC 2.7.1.134). Catalysed by inositol-1,3,4-trisphosphate 5/6-kinase / inositol-tetrakisphosphate 1-kinase: ITPK1.
  D-Glucose 6-phosphate <=> 1D-myo-Inositol 3-phosphate (R07324, EC 5.5.1.4). Catalysed by myo-inositol-1-phosphate synthase: ISYNA1 (102259614).

[Modules complete in this genome]
  Inositol phosphate metabolism, PI=> PIP2 => Ins(1,4,5)P3 => Ins(1,3,4,5)P4 (M00130)
  Inositol phosphate metabolism, Ins(1,3,4,5)P4 => Ins(1,3,4)P3 => myo-inositol (M00131)
  Inositol phosphate metabolism, Ins(1,3,4)P3 => phytate (M00132)
